Coenzyme metabolism > chlorophyll metabolism > chlorophyll catabolism > PAO-phyllobilin pathway > pheophytin pheophorbide hydrolase (PPH)
Pisum sativum, MapMan bin assignment (PLAZA 5.0)

Identifier: 7.13.2.5.2
Parent bin: Coenzyme metabolism > chlorophyll metabolism > chlorophyll catabolism > PAO-phyllobilin pathway

Genes assigned to this bin (1):
- Psat5g211600
